Organism: Chromobacterium violaceum ATCC 12472, genome GCF_000007705.1 (Betaproteobacteria); 3 of 6 orthologous groups of one pathway present.

- ChiX, Type X secretion system peptidoglycan hydrolase component ChiX (COG6078): CV_RS17520 (WP_011137092.1, 127 aa), CV_RS19730 (WP_011137528.1, 285 aa)
- LydA, LydA family holin, phage or type X secretion system component (COG6081): CV_RS17525 (WP_218567064.1, 118 aa)
- ZliS, Type X secretion system component, combines lysozyme-like N-acetylmuramidase GH108 and peptidoglycan hydrolase domains (COG3926): CV_RS23530 (WP_140411200.1, 159 aa)
Not found in this genome: ChiW (COG6077), ChiY (COG6079), ChiZ (COG6080)

Pathway or system: Type X secretion system.
